One subsystem of AGORA2 Bifidobacterium dentium Bd1, a genome-scale metabolic model of Bifidobacterium dentium Bd1, version 2.01: 7 reactions and 1 gene.

1. Ferrochelatase, Cytosol
   Fe2+ + Protoporphyrin → 2 H+ + Protoheme  (cytosol)
   MetaNetX MNXR70157

2. glutamate-1-semialdehyde aminotransferase, EC 5.4.3.8
   L-Glutamate 1-semialdehyde ⇌ 5-Amino-4-oxopentanoate  (cytosol)
   MetaNetX MNXR2422

3. Porphobilinogen Synthase, EC 4.2.1.24
   2 5-Amino-4-oxopentanoate → 2 H2O + H+ + Porphobilinogen  (cytosol)
   Rhea 24067; KEGG R00036; MetaNetX MNXR103095

4. Hydroxymethylbilane Synthase, EC 2.5.1.61, 4.3.1.8
   H2O + 4 Porphobilinogen → Hydroxymethylbilane + 4 Ammonium  (cytosol)
   Rhea 13188; KEGG R00084; MetaNetX MNXR100658

5. Uroporphyrinogen-Iii Synthase, EC 4.2.1.75
   Hydroxymethylbilane → H2O + Uroporphyrinogen III  (cytosol)
   KEGG R03165; MetaNetX MNXR105139

6. Uroporphyrinogen Decarboxylase (Uroporphyrinogen Iii), EC 4.1.1.37
   4 H+ + Uroporphyrinogen III → 4 CO2 + Coproporphyrinogen III  (cytosol)
   KEGG R03197; MetaNetX MNXR105140

7. Coproporphyrinogen Oxidase (O2 Required), EC 1.3.3.3
   Coproporphyrinogen III + 2 H+ + O2 → 2 CO2 + 2 H2O + Protoporphyrinogen IX  (cytosol)
   Genes: BDP_RS05215
   Rhea 18260; KEGG R03220; MetaNetX MNXR96880

Subsystem: Heme synthesis